Retinol metabolism in Austrofundulus limnaeus

Class: Cofactor metabolism. Proteins placed by automatic annotation (unreviewed entries).

Member: NADP-retinol dehydrogenase (EC 1.1.1.300). Genes: rdh10a (A0A2I4AQM3)
  all-trans-retinol + NADP(+) = all-trans-retinal + NADPH + H(+) [RHEA:25033]
